# nonketotic hyperglycinemia pathway

Organism: Pan paniscus
Source: Rat Genome Database Pathway Ontology annotations
Evidence codes: ISO sequence orthology

An autosomal recessive disorder resulting from alterations in the glycine metabolic pathway.

Genes annotated directly: ISO from SMPDB (26):
- ALAS1 (5'-aminolevulinate synthase 1)
- GAMT (guanidinoacetate N-methyltransferase)
- MAOA (monoamine oxidase A)
- SHMT2 (serine hydroxymethyltransferase 2)
- AGXT (alanine--glyoxylate aminotransferase)
- LOC100993185 (putative phosphoserine phosphatase-like protein)
- SARS1 (seryl-tRNA synthetase 1)
- GLDC (glycine decarboxylase)
- GARS1 (glycyl-tRNA synthetase 1)
- CBS (cystathionine beta-synthase)
- PHGDH (phosphoglycerate dehydrogenase)
- GLYCTK (glycerate kinase)
- GCAT (glycine C-acetyltransferase)
- GATM (glycine amidinotransferase)
- GNMT (glycine N-methyltransferase)
- DMGDH (dimethylglycine dehydrogenase)
- ALDH2 (aldehyde dehydrogenase 2 family member)
- DLD (dihydrolipoamide dehydrogenase)
- BHMT (betaine--homocysteine S-methyltransferase)
- SHMT1 (serine hydroxymethyltransferase 1)
- PSAT1 (phosphoserine aminotransferase 1)
- SARDH (sarcosine dehydrogenase)
- AMT (aminomethyltransferase)
- SDS (serine dehydratase)
- SRR (serine racemase)
- CTH (cystathionine gamma-lyase)

Identifier: PW:0001808
Synonyms: nonketotic hyperglycinemia disease pathway; non-ketotic hyperglycinemia pathway; nonketotic hyperglycinemia pathway
Parent terms: is a inborn error of amino acid metabolism pathway; is a inborn error of brain metabolic pathway
